Organism: Physcomitrium patens
Source: MapMan bin assignment (PLAZA 5.0)

Genes assigned to this bin (37):
- LOC112273663 (uncharacterized LOC112273663)
- LOC112274033 (uncharacterized LOC112274033)
- LOC112275468 (uncharacterized LOC112275468)
- LOC112276451 (uncharacterized LOC112276451)
- LOC112278317 (uncharacterized LOC112278317)
- LOC112278470 (uncharacterized LOC112278470)
- LOC112278489 (uncharacterized LOC112278489)
- LOC112278723
- LOC112279136 (uncharacterized LOC112279136)
- LOC112279208
- LOC112279497 (uncharacterized LOC112279497)
- LOC112280083 (uncharacterized LOC112280083)
- LOC112280161 (uncharacterized LOC112280161)
- LOC112280333
- LOC112280583
- LOC112281302 (uncharacterized LOC112281302)
- LOC112282291 (uncharacterized LOC112282291)
- LOC112283423 (uncharacterized LOC112283423)
- LOC112284216
- LOC112285107 (uncharacterized LOC112285107)
- LOC112285418 (uncharacterized LOC112285418)
- LOC112286055
- LOC112287203
- LOC112288489 (uncharacterized LOC112288489)
- LOC112288934 (uncharacterized LOC112288934)
- LOC112288935 (uncharacterized LOC112288935)
- LOC112289235 (uncharacterized LOC112289235)
- LOC112290631
- LOC112290668 (uncharacterized LOC112290668)
- LOC112291195 (uncharacterized LOC112291195)
- LOC112291678
- LOC112294170
- LOC112295882 (uncharacterized LOC112295882)
- Pp3c22_12880
- Pp3c26_5090
- Pp3c26_5095
- Pp3c4_15559

MapMan bin: RNA biosynthesis > transcriptional regulation > WRKY transcription factor activity > transcription factor (WRKY)
Identifier: 15.5.22.1
Parent bin: RNA biosynthesis > transcriptional regulation > WRKY transcription factor activity
